Organism: Halorubrum persicum. Proteins placed by automatic annotation (unreviewed entries).

Sub-pathway: L-isoleucine from 2-oxobutanoate
Step 1 of 4: acetolactate synthase (EC 2.2.1.6). Genes: DJ69_07310 (A0A2G1WKD4)
  2 pyruvate + H(+) = (2S)-2-acetolactate + CO2 [RHEA:25249]
Step 2 of 4: ketol-acid reductoisomerase (NADP(+)) (EC 1.1.1.86); ketol-acid reductoisomerase [NAD(P)(+)] (EC 1.1.1.383); ketol-acid reductoisomerase (NAD(+)) (EC 1.1.1.382). Genes: ilvC (DJ69_07300, A0A2G1WJY2)
  (2R)-2,3-dihydroxy-3-methylbutanoate + NADP(+) = (2S)-2-acetolactate + NADPH + H(+) [RHEA:22068]
  (2R,3R)-2,3-dihydroxy-3-methylpentanoate + NADP(+) = (S)-2-ethyl-2-hydroxy-3-oxobutanoate + NADPH + H(+) [RHEA:13493]
  (2R)-2,3-dihydroxy-3-methylbutanoate + NAD(+) = (2S)-2-acetolactate + NADH + H(+) [RHEA:30627]
Step 3 of 4: dihydroxy-acid dehydratase (EC 4.2.1.9). Genes: ilvD (DJ69_17290, A0A2G1WEN3)
  (2R)-2,3-dihydroxy-3-methylbutanoate = 3-methyl-2-oxobutanoate + H2O [RHEA:24809]
  (2R,3R)-2,3-dihydroxy-3-methylpentanoate = (S)-3-methyl-2-oxopentanoate + H2O [RHEA:27694]
Step 4 of 4: branched-chain-amino-acid transaminase (EC 2.6.1.42). Genes: ilvE (DJ69_13845, A0A2G1WGE1)
  L-valine + 2-oxoglutarate = 3-methyl-2-oxobutanoate + L-glutamate [RHEA:24813]
  L-leucine + 2-oxoglutarate = 4-methyl-2-oxopentanoate + L-glutamate [RHEA:18321]
  L-isoleucine + 2-oxoglutarate = (S)-3-methyl-2-oxopentanoate + L-glutamate [RHEA:24801]

Not placed at a step:
Other members. Genes: DJ69_12315 (A0A2G1WHL8), DJ69_07305 (A0A2G1WJX2)

Pathway: L-isoleucine biosynthesis (amino-acid biosynthesis) in Halorubrum persicum.
